Organism: Vigna radiata
Source: PlantRegMap
Method: promoter scan with the factor's binding motif, no further support

Genes with the motif in their promoter (599):
Vradi0007s00380, Vradi0007s00460, Vradi0007s01440, Vradi0007s01790, Vradi0007s02330, Vradi0007s02340, Vradi0023s00280, Vradi0023s00500, Vradi0023s00790, Vradi0043s00500, Vradi0048s00140, Vradi0051s00270, Vradi0051s00480, Vradi0073s00230, Vradi0083s00030, Vradi0083s00280, Vradi0086s00320, Vradi0086s00680, Vradi0091s00220, Vradi0095s00150, Vradi0100s00270, Vradi0108s00110, Vradi0111s00230, Vradi0111s00280, Vradi0111s00310,
Vradi0122s00050, Vradi0129s00200, Vradi0134s00050, Vradi0134s00130, Vradi0134s00210, Vradi0134s00290, Vradi0137s00040, Vradi0137s00130, Vradi0137s00150, Vradi0153s00190, Vradi0153s00260, Vradi0153s00340, Vradi0153s00430, Vradi0154s00140, Vradi0154s00250, Vradi0154s00380, Vradi0154s00420, Vradi0158s00190, Vradi0165s00070, Vradi0167s00100, Vradi0167s00110, Vradi0169s00040, Vradi0169s00220, Vradi0170s00190, Vradi0171s00040,
Vradi0171s00320, Vradi0178s00010, Vradi0179s00320, Vradi0183s00080, Vradi0183s00220, Vradi0184s00070, Vradi0184s00180, Vradi0190s00010, Vradi0195s00040, Vradi0198s00140, Vradi01g01090, Vradi01g01400, Vradi01g02370, Vradi01g02400, Vradi01g02440, Vradi01g02490, Vradi01g02500, Vradi01g03130, Vradi01g03350, Vradi01g03590, Vradi01g03760, Vradi01g04110, Vradi01g04540, Vradi01g05410, Vradi01g06450,
Vradi01g06780, Vradi01g06840, Vradi01g06990, Vradi01g07250, Vradi01g07510, Vradi01g07520, Vradi01g07730, Vradi01g07740, Vradi01g07970, Vradi01g08070, Vradi01g08410, Vradi01g08550, Vradi01g08890, Vradi01g08940, Vradi01g09220, Vradi01g09320, Vradi01g10360, Vradi01g10390, Vradi01g10540, Vradi01g11160, Vradi01g11320, Vradi01g11520, Vradi01g11690, Vradi01g12840, Vradi01g13630,
Vradi01g13860, Vradi01g14000, Vradi01g14130, Vradi01g14140, Vradi01g14560, Vradi01g14780, Vradi0201s00100, Vradi0206s00040, Vradi0208s00060, Vradi0208s00080, Vradi0209s00010, Vradi0213s00020, Vradi0215s00350, Vradi0215s00360, Vradi0215s00440, Vradi0216s00030, Vradi0221s00010, Vradi0222s00080, Vradi0227s00040, Vradi0234s00360, Vradi0238s00050, Vradi0246s00110, Vradi0246s00120, Vradi0251s00050, Vradi0252s00060,
Vradi0253s00070, Vradi0268s00060, Vradi0271s00030, Vradi0273s00140, Vradi0275s00010, Vradi0275s00130, Vradi0278s00040, Vradi0283s00090, Vradi0290s00080, Vradi0293s00120, Vradi02g00060, Vradi02g00290, Vradi02g01010, Vradi02g02030, Vradi02g02950, Vradi02g03980, Vradi02g03990, Vradi02g04240, Vradi02g04430, Vradi02g04870, Vradi02g04950, Vradi02g05300, Vradi02g05650, Vradi02g06630, Vradi02g07080,
Vradi02g07360, Vradi02g08060, Vradi02g08280, Vradi02g08420, Vradi02g08580, Vradi02g08680, Vradi02g09790, Vradi02g10330, Vradi02g10500, Vradi02g10730, Vradi02g10950, Vradi02g11540, Vradi02g11990, Vradi02g12060, Vradi02g13080, Vradi02g13140, Vradi02g13300, Vradi02g13360, Vradi0301s00050, Vradi0301s00130, Vradi0307s00090, Vradi0310s00040, Vradi0315s00040, Vradi0332s00070, Vradi0351s00030,
Vradi0363s00130, Vradi0376s00010, Vradi0380s00090, Vradi0384s00010, Vradi0385s00010, Vradi0386s00010, Vradi03g00330, Vradi03g00490, Vradi03g01460, Vradi03g01800, Vradi03g01960, Vradi03g02410, Vradi03g02600, Vradi03g03050, Vradi03g03680, Vradi03g05110, Vradi03g05300, Vradi03g05430, Vradi03g06610, Vradi03g07070, Vradi03g07350, Vradi03g07630, Vradi03g08090, Vradi03g09030, Vradi03g09250,
Vradi03g09790, Vradi03g10170, Vradi03g10230, Vradi0415s00040, Vradi0421s00130, Vradi0428s00020, Vradi0428s00040, Vradi0442s00020, Vradi04g00100, Vradi04g00200, Vradi04g00410, Vradi04g00990, Vradi04g01040, Vradi04g01180, Vradi04g01210, Vradi04g02250, Vradi04g02290, Vradi04g02370, Vradi04g02530, Vradi04g03080, Vradi04g03210, Vradi04g04070, Vradi04g04710, Vradi04g04850, Vradi04g04970,
Vradi04g05750, Vradi04g05810, Vradi04g06010, Vradi04g06320, Vradi04g07770, Vradi04g08240, Vradi04g08860, Vradi04g09810, Vradi04g09960, Vradi04g10460, Vradi04g11020, Vradi04g11070, Vradi04g11180, Vradi04g11590, Vradi04g11600, Vradi05g00560, Vradi05g01360, Vradi05g02240, Vradi05g02250, Vradi05g02850, Vradi05g03190, Vradi05g03390, Vradi05g03550, Vradi05g03960, Vradi05g04020,
Vradi05g04120, Vradi05g04320, Vradi05g05370, Vradi05g05680, Vradi05g06960, Vradi05g07140, Vradi05g08450, Vradi05g08690, Vradi05g09260, Vradi05g10400, Vradi05g10950, Vradi05g11450, Vradi05g12020, Vradi05g12510, Vradi05g13700, Vradi05g13710, Vradi05g13740, Vradi05g14920, Vradi05g14990, Vradi05g15300, Vradi05g15640, Vradi05g15970, Vradi05g16200, Vradi05g16570, Vradi05g16670,
Vradi05g17990, Vradi05g18590, Vradi05g19020, Vradi05g19100, Vradi05g19690, Vradi05g19760, Vradi05g20720, Vradi05g20870, Vradi05g21380, Vradi05g21760, Vradi05g22000, Vradi05g22540, Vradi05g22830, Vradi06g00100, Vradi06g00300, Vradi06g00310, Vradi06g00370, Vradi06g00520, Vradi06g01530, Vradi06g02130, Vradi06g02530, Vradi06g02590, Vradi06g03110, Vradi06g03880, Vradi06g03970,
Vradi06g04160, Vradi06g04330, Vradi06g04400, Vradi06g05180, Vradi06g05420, Vradi06g05740, Vradi06g05870, Vradi06g06440, Vradi06g06520, Vradi06g06530, Vradi06g06610, Vradi06g07030, Vradi06g07040, Vradi06g07390, Vradi06g07410, Vradi06g07790, Vradi06g07930, Vradi06g08130, Vradi06g08330, Vradi06g08490, Vradi06g08500, Vradi06g08620, Vradi06g08870, Vradi06g09100, Vradi06g09700,
Vradi06g09800, Vradi06g09890, Vradi06g10160, Vradi06g10200, Vradi06g10270, Vradi06g10500, Vradi06g10860, Vradi06g10920, Vradi06g10930, Vradi06g10940, Vradi06g11450, Vradi06g11460, Vradi06g11810, Vradi06g13000, Vradi06g13190, Vradi06g13790, Vradi06g13900, Vradi06g14410, Vradi06g14910, Vradi06g15630, Vradi06g16080, Vradi06g16120, Vradi06g16300, Vradi06g16800, Vradi07g00120,
Vradi07g00220, Vradi07g00380, Vradi07g00400, Vradi07g01230, Vradi07g02020, Vradi07g02370, Vradi07g02470, Vradi07g02830, Vradi07g02900, Vradi07g03040, Vradi07g03200, Vradi07g03640, Vradi07g04020, Vradi07g05090, Vradi07g05390, Vradi07g05410, Vradi07g05470, Vradi07g05480, Vradi07g05780, Vradi07g05800, Vradi07g06140, Vradi07g06430, Vradi07g06530, Vradi07g07170, Vradi07g07320,
Vradi07g08220, Vradi07g08980, Vradi07g09710, Vradi07g10380, Vradi07g10530, Vradi07g11000, Vradi07g11170, Vradi07g11190, Vradi07g11700, Vradi07g11770, Vradi07g12360, Vradi07g12970, Vradi07g13320, Vradi07g13430, Vradi07g13490, Vradi07g13770, Vradi07g13870, Vradi07g13890, Vradi07g14470, Vradi07g15090, Vradi07g15380, Vradi07g16260, Vradi07g16520, Vradi07g16590, Vradi07g16650,
Vradi07g17420, Vradi07g17520, Vradi07g18440, Vradi07g18500, Vradi07g18590, Vradi07g19070, Vradi07g19220, Vradi07g20030, Vradi07g20200, Vradi07g20430, Vradi07g20830, Vradi07g21020, Vradi07g21220, Vradi07g21250, Vradi07g21430, Vradi07g21520, Vradi07g22080, Vradi07g22170, Vradi07g22380, Vradi07g22420, Vradi07g23070, Vradi07g23370, Vradi07g23480, Vradi07g23760, Vradi07g24290,
Vradi07g24810, Vradi07g24910, Vradi07g25250, Vradi07g25360, Vradi07g25570, Vradi07g25850, Vradi07g26100, Vradi07g26130, Vradi07g26390, Vradi07g26560, Vradi07g26820, Vradi07g26930, Vradi07g26940, Vradi07g26960, Vradi07g27520, Vradi07g28060, Vradi07g28640, Vradi07g28650, Vradi07g28960, Vradi07g29170, Vradi07g29220, Vradi07g29740, Vradi07g29820, Vradi07g29880, Vradi07g30620,
Vradi07g30730, Vradi07g30770, Vradi07g31110, Vradi07g31460, Vradi08g00500, Vradi08g00570, Vradi08g00580, Vradi08g00670, Vradi08g01040, Vradi08g01070, Vradi08g01160, Vradi08g01350, Vradi08g02530, Vradi08g02840, Vradi08g03240, Vradi08g04160, Vradi08g04420, Vradi08g05290, Vradi08g05960, Vradi08g07270, Vradi08g07500, Vradi08g07870, Vradi08g08370, Vradi08g08590, Vradi08g09220,
Vradi08g09790, Vradi08g09970, Vradi08g10220, Vradi08g10240, Vradi08g10290, Vradi08g10760, Vradi08g10910, Vradi08g10960, Vradi08g11380, Vradi08g11630, Vradi08g12170, Vradi08g12910, Vradi08g13180, Vradi08g14130, Vradi08g14220, Vradi08g14400, Vradi08g16170, Vradi08g16580, Vradi08g16640, Vradi08g16860, Vradi08g18490, Vradi08g18950, Vradi08g20110, Vradi08g21080, Vradi08g22210,
Vradi08g22330, Vradi08g22500, Vradi08g22630, Vradi08g22800, Vradi08g22980, Vradi08g23120, Vradi09g00020, Vradi09g00280, Vradi09g00710, Vradi09g00860, Vradi09g00940, Vradi09g01220, Vradi09g01490, Vradi09g01900, Vradi09g02200, Vradi09g02310, Vradi09g02410, Vradi09g02820, Vradi09g04550, Vradi09g04770, Vradi09g04790, Vradi09g05080, Vradi09g05350, Vradi09g05360, Vradi09g05470,
Vradi09g05690, Vradi09g06660, Vradi09g06730, Vradi09g07070, Vradi09g07110, Vradi09g07160, Vradi09g07180, Vradi09g07250, Vradi09g07500, Vradi09g07980, Vradi09g08470, Vradi1089s00010, Vradi10g00310, Vradi10g00500, Vradi10g00840, Vradi10g02390, Vradi10g02720, Vradi10g02790, Vradi10g03170, Vradi10g03950, Vradi10g04470, Vradi10g04540, Vradi10g04560, Vradi10g05180, Vradi10g05560,
Vradi10g05640, Vradi10g05870, Vradi10g06510, Vradi10g07190, Vradi10g07200, Vradi10g07370, Vradi10g07700, Vradi10g07770, Vradi10g07960, Vradi10g09040, Vradi10g09140, Vradi10g10480, Vradi10g11500, Vradi10g11580, Vradi10g11730, Vradi10g12020, Vradi10g12480, Vradi11g00290, Vradi11g00340, Vradi11g01280, Vradi11g01530, Vradi11g03320, Vradi11g03630, Vradi11g04180, Vradi11g04240,
Vradi11g04790, Vradi11g04810, Vradi11g04890, Vradi11g05200, Vradi11g05650, Vradi11g06620, Vradi11g06660, Vradi11g07730, Vradi11g07980, Vradi11g08130, Vradi11g08290, Vradi11g09200, Vradi11g10560, Vradi11g10970, Vradi11g11070, Vradi11g11170, Vradi11g11720, Vradi11g11780, Vradi11g12200, Vradi11g12310, Vradi11g12600, Vradi11g12680, Vradi11g13130, Vradi11g13300

Regulon: Vradi02g02810 targets
